One subsystem of EMBL GEMs Smaragdicoccus niigatensis DSM 44881 NBRC 103563, a genome-scale metabolic model of Smaragdicoccus niigatensis DSM 44881 NBRC 103563: 6 reactions.
The model file names no subsystems; reactions are grouped by the subsystem or pathway that their identifiers have in BiGG, VMH, KEGG or MetaCyc, so a group may be only a fragment of its pathway.

1. Benzyl alcohol transport via diffusion (extraorganism to periplasm)
   Benzyl alcohol [periplasm] <=> Benzyl alcohol [extracellular space]

2. 4-hydroxyphenylacetate transport via diffusion (extracellular to periplasm)
   4-Hydroxyphenylacetate [extracellular space] <=> 4-Hydroxyphenylacetate [periplasm]

3. Protoheme transport irreversible out via diffusion (periplasm to extracellular)
   Protoheme [periplasm] => Protoheme [extracellular space]

4. Propanol transport via diffusion (extracellular to periplasm)
   1-Propanol [extracellular space] <=> 1-Propanol [periplasm]

5. Tetradecenoate transport via facilitated irreversible diffusion (extracellular to periplasm)
   Tetradecenoate (n-C14:1) [extracellular space] => Tetradecenoate (n-C14:1) [periplasm]

6. Vanillate transport via diffusion  extracellular to periplasm
   Vanillate [extracellular space] <=> Vanillate [periplasm]

Subsystem: Transport, Outer Membrane